Protein lipoylation via endogenous pathway in Strigomonas culicis

Class: Protein modification. Proteins placed by automatic annotation (unreviewed entries).

Sub-pathway: protein N(6)-(lipoyl)lysine from octanoyl-[acyl-carrier-protein]
Step 2 of 2: lipoyl synthase (EC 2.8.1.8). Genes: STCU_09700 (S9TL55)
  [[Fe-S] cluster scaffold protein carrying a second [4Fe-4S](2+) cluster] + N(6)-octanoyl-L-lysyl-[protein] + 2 oxidized [2Fe-2S]-[ferredoxin] + 2 S-adenosyl-L-methionine + 4 H(+) = [[Fe-S] cluster scaffold protein] + N(6)-[(R)-dihydrolipoyl]-L-lysyl-[protein] + 4 Fe(3+) + 2 hydrogen sulfide + 2 5'-deoxyadenosine + 2 L-methionine + 2 reduced [2Fe-2S]-[ferredoxin] [RHEA:16585]

Not placed at a step:
Other members. Genes: STCU_05278 (S9VM11), STCU_03727 (S9VUX2)
